MapMan bin: RNA processing > organelle machinery > RNA modification > C-to-U RNA editing > PPR-type RNA editing factor activities > RNA editing factor (MEF29)
Species: Oryza sativa ssp. japonica
Database: MapMan bin assignment (PLAZA 5.0)
Identifier: 16.11.3.3.4.22
Parent bin: RNA processing > organelle machinery > RNA modification > C-to-U RNA editing > PPR-type RNA editing factor activities

Genes assigned to this bin (1):
- LOC4340340 (pentatricopeptide repeat-containing protein At4g30700)
